Pathway: O-Antigen nucleotide sugar biosynthesis - Brachybacterium halotolerans subsp. kimchii
KEGG pathway bhh00541
Organism: Brachybacterium halotolerans subsp. kimchii (Prokaryotes > Bacteria > Actinomycetota > Brachybacterium)
Projected from a reference pathway through KEGG orthologs, so not all of it need apply to this organism.
Class: Metabolism > Glycan biosynthesis and metabolism

## dTDP-L-Rha biosynthesis, Glc-1P => dTDP-L-Rha (module M00793, complete in this genome)
1) D-Glucose 1-phosphate => dTDP-glucose. dTTP + D-Glucose 1-phosphate <=> Diphosphate + dTDP-glucose (R02328, EC 2.7.7.24). Catalysed by glucose-1-phosphate thymidylyltransferase: rfbA (Bra3105_07710), Bra3105_12915.
2) dTDP-glucose => dTDP-4-oxo-6-deoxy-D-glucose. dTDP-glucose <=> dTDP-4-oxo-6-deoxy-D-glucose + H2O (R06513, EC 4.2.1.46). Catalysed by dTDP-glucose 4,6-dehydratase: rfbB (Bra3105_07705).
3) dTDP-4-oxo-6-deoxy-D-glucose <=> dTDP-4-dehydro-beta-L-rhamnose (R06514, EC 5.1.3.13). Catalysed by dTDP-4-dehydrorhamnose 3,5-epimerase/reductase: Bra3105_07700.
4) dTDP-4-dehydro-beta-L-rhamnose => dTDP-L-rhamnose. dTDP-L-rhamnose + NADP+ <=> dTDP-4-dehydro-beta-L-rhamnose + NADPH + H+ (R02777, EC 1.1.1.133). Catalysed by dTDP-4-dehydrorhamnose 3,5-epimerase/reductase: Bra3105_07700.

## Further reactions
UDP-glucose => UDP-glucuronate. UDP-glucose + H2O + 2 NAD+ <=> UDP-glucuronate + 2 NADH + 2 H+ (R00286, EC 1.1.1.22). Catalysed by UDPglucose 6-dehydrogenase: Bra3105_08465.
UDP-2-acetamido-3-amino-2,3-dideoxy-alpha-D-glucuronate => UDP-2,3-diacetamido-2,3-dideoxy-alpha-D-glucuronate. Acetyl-CoA + UDP-2-acetamido-3-amino-2,3-dideoxy-alpha-D-glucuronate <=> CoA + UDP-2,3-diacetamido-2,3-dideoxy-alpha-D-glucuronate (R10100, EC 2.3.1.201). Catalysed by UDP-2-acetamido-3-amino-2,3-dideoxy-glucuronate N-acetyltransferase: Bra3105_17275.
UDP-N-acetyl-alpha-D-glucosamine <=> UDP-N-acetyl-D-mannosamine (R00420, EC 5.1.3.14). Catalysed by UDP-N-acetylglucosamine 2-epimerase (non-hydrolysing): wecB (Bra3105_17365).
D-Glucose 1-phosphate <=> UDP-glucose. UTP + D-Glucose 1-phosphate <=> Diphosphate + UDP-glucose (R00289, EC 2.7.7.9). Catalysed by UTP--glucose-1-phosphate uridylyltransferase: Bra3105_01620.
N-Acetyl-alpha-D-glucosamine 1-phosphate => UDP-N-acetyl-alpha-D-glucosamine. UTP + N-Acetyl-alpha-D-glucosamine 1-phosphate <=> Diphosphate + UDP-N-acetyl-alpha-D-glucosamine (R00416, EC 2.7.7.23). Catalysed by bifunctional UDP-N-acetylglucosamine pyrophosphorylase / glucosamine-1-phosphate N-acetyltransferase: glmU (Bra3105_03705).

## Other genes on the map
galE (Bra3105_05745): UDP-glucose 4-epimerase GalE [K01784; EC 5.1.3.2]
glf (Bra3105_17415): UDP-galactopyranose mutase [K01854; EC 5.4.99.9]
manA (Bra3105_09580): mannose-6-phosphate isomerase, class I [K01809; EC 5.3.1.8]
Bra3105_17205: phospho-sugar mutase [K01840; EC 5.4.2.8]
Bra3105_17465: phosphomannomutase/phosphoglucomutase [K01840; EC 5.4.2.8]

## Modules complete in this genome
dTDP-L-Rha biosynthesis, Glc-1P => dTDP-L-Rha (M00793)
